L-valine degradation in Legionella antarctica

Class: Amino-acid degradation. Proteins placed by automatic annotation (unreviewed entries).

Member: 3-hydroxyisobutyrate dehydrogenase (EC 1.1.1.31). Genes: TUM19329_02420 (A0A6F8T094)
  3-hydroxy-2-methylpropanoate + NAD(+) = 2-methyl-3-oxopropanoate + NADH + H(+) [RHEA:17681]
